RNA biosynthesis > RNA polymerase II-dependent transcription > transcription co-activation > MEDIATOR complex > regulatory kinase module > component MED12
Anthoceros agrestis, MapMan bin assignment (PLAZA 5.0)

Identifier: 15.3.4.4.4.1
Parent bin: RNA biosynthesis > RNA polymerase II-dependent transcription > transcription co-activation > MEDIATOR complex > regulatory kinase module

Genes assigned to this bin (2):
- AagrBONN_evm.TU.Sc2ySwM_344.2569
- AagrBONN_evm.TU.Sc2ySwM_344.2570
